A KEGG organism pathway
Organism: Dialister pneumosintes (Prokaryotes > Bacteria > other Bacillota > Dialister)
The steps and any description are KEGG's general ones. This genome's genes are matched to them by orthology.

Reaction sequence 1 (genes listed for only part of it)
(1) L-Methionine => S-Adenosyl-L-methionine. Orthophosphate + Diphosphate + S-Adenosyl-L-methionine <=> ATP + L-Methionine + H2O (R00177, EC 2.5.1.6). Catalysed by S-adenosylmethionine synthetase: BCB69_02490.
(2) S-Adenosyl-L-methionine => S-Adenosyl-L-homocysteine. S-Adenosyl-L-methionine + DNA cytosine <=> S-Adenosyl-L-homocysteine + 5-Methylcytosine in DNA (R04858, EC 2.1.1.37). Catalysed by DNA (cytosine-5)-methyltransferase 1: BCB69_03925.
(3) S-Adenosyl-L-homocysteine => L-Homocysteine. Reaction R00192. No gene is listed for this step.
(4) L-Serine + L-Homocysteine => L-Cystathionine. Reaction R01290. No gene is listed for this step.

Further reactions
S-Adenosyl-L-methionine => S-Adenosylmethioninamine. S-Adenosyl-L-methionine + H+ <=> S-Adenosylmethioninamine + CO2 (R00178, EC 4.1.1.50). Catalysed by S-adenosylmethionine decarboxylase: BCB69_04320.
S-Adenosylmethioninamine => 5'-Methylthioadenosine. S-Adenosylmethioninamine + Putrescine <=> 5'-Methylthioadenosine + Spermidine (R01920, EC 2.5.1.16). Catalysed by spermidine synthase: BCB69_05070.
5'-Methylthioadenosine => S-Methyl-5-thio-D-ribose 1-phosphate. 5'-Methylthioadenosine + Orthophosphate <=> Adenine + S-Methyl-5-thio-D-ribose 1-phosphate (R01402, EC 2.4.2.28). Catalysed by purine-nucleoside/S-methyl-5'-thioadenosine phosphorylase / adenosine deaminase: BCB69_06230.
S-Methyl-5-thio-D-ribose 1-phosphate <=> S-Methyl-5-thio-D-ribulose 1-phosphate (R04420, EC 5.3.1.23). Catalysed by methylthioribose-1-phosphate isomerase: BCB69_02550.
4-Methylthio-2-oxobutanoic acid => L-Methionine. 4-Methylthio-2-oxobutanoic acid + L-Glutamate <=> L-Methionine + 2-Oxoglutarate (R07396, EC 2.6.1.57). Catalysed by aromatic-amino-acid transaminase: BCB69_00590.
L-Aspartate => 4-Phospho-L-aspartate. ATP + L-Aspartate <=> ADP + 4-Phospho-L-aspartate (R00480, EC 2.7.2.4). Catalysed by aspartate kinase: BCB69_02790.
4-Phospho-L-aspartate => L-Aspartate 4-semialdehyde. L-Aspartate 4-semialdehyde + Orthophosphate + NADP+ <=> 4-Phospho-L-aspartate + NADPH + H+ (R02291, EC 1.2.1.11). Catalysed by aspartate-semialdehyde dehydrogenase: BCB69_02580.
5'-Methylthioadenosine => 5'-S-Methyl-5'-thioinosine. 5'-Methylthioadenosine + H2O <=> 5'-S-Methyl-5'-thioinosine + Ammonia (R09660, EC 3.5.4.31). Catalysed by 5-methylthioadenosine/S-adenosylhomocysteine deaminase: BCB69_02555.
5'-S-Methyl-5'-thioinosine => S-Methyl-5-thio-D-ribose 1-phosphate. 5'-S-Methyl-5'-thioinosine + Orthophosphate <=> Hypoxanthine + S-Methyl-5-thio-D-ribose 1-phosphate (R09668, EC 2.4.2.44). Catalysed by 5'-methylthioinosine phosphorylase: BCB69_02545.
S-Methyl-5-thio-D-ribulose 1-phosphate <=> S-Methyl-1-thio-D-xylulose 5-phosphate (R12718, EC 5.3.3.23). Catalysed by S-methyl-5-thioribulose 1-phosphate isomerase: BCB69_04975.
S-Methyl-1-thio-D-xylulose 5-phosphate => 1-Deoxy-D-xylulose 5-phosphate. S-Methyl-1-thio-D-xylulose 5-phosphate + Glutathione <=> 1-Deoxy-D-xylulose 5-phosphate + S-(Methylsulfanyl)glutathione (R12946, EC 2.8.4.6). Catalysed by S-methyl-1-thioxylulose 5-phosphate methylthiotransferase: BCB69_05105.
S-Inosyl-L-homocysteine => S-Adenosyl-L-homocysteine. S-Adenosyl-L-homocysteine + H2O <=> S-Inosyl-L-homocysteine + Ammonia (R00193, EC 3.5.4.28). Catalysed by 5-methylthioadenosine/S-adenosylhomocysteine deaminase: BCB69_02555.
Mercaptopyruvate => 3-Mercaptolactate. 3-Mercaptolactate + NAD+ <=> Mercaptopyruvate + NADH + H+ (R03104, EC 1.1.1.27). Catalysed by L-lactate dehydrogenase: BCB69_03690.
L-Serine => Dehydroalanine. L-Serine <=> Dehydroalanine + H2O (R00590, EC 4.3.1.17). Catalysed by L-serine dehydratase: BCB69_01730, BCB69_01735.

This pathway is Cysteine and methionine metabolism - Dialister pneumosintes.
KEGG pathway dpn00270
Class: Metabolism > Amino acid metabolism
